A KEGG organism pathway
Organism: Haliaeetus leucocephalus (bald eagle) (Eukaryotes > Animals > Birds > Accipitriformes)
Genes are placed on KEGG's reference pathway by orthology. The organism may not use every step.
Only part of this genome's gene assignments is listed here.

[Interactions and regulation (reference wiring, genes placed by orthology)]
Leukotriene B4/8(S)-HETE activates PPARA by phosphorylation.
9-cis-Retinoic acid activates RXRA/RXRB/RXRG by phosphorylation.
The complex of PPARA + RXRA/RXRB/RXRG induces expression of HMGCS2/HMGCS1, APOA1, APOC3, PLTP, ME1/ME3, SCD5/104836746 [SCD], FADS2, 104841331 [CYP7A1], 104828057 [CYP8B1], NR1H3, DBI, FABP1, SLC27A1/SLC27A4, LPL, ACSL5 group (ACSL5, ACSL3, ACSL4, ACSL1, ACSL6, ACSBG2, ACSBG1), EHHADH, ACAA1, SCP2, ACOX1/ACOX3/ACOX2, CPT1A/CPT1B, CPT2, ACADM and ANGPTL4.
The complex of PPARD + RXRA/RXRB/RXRG induces expression of FABP3, CPT1A/CPT1B, ACADL, LPL, ACOX1/ACOX3/ACOX2, ANGPTL4, ILK, PDPK1 and UBB.
9(S)-HODE/13(S)-HODE activates PPARG by phosphorylation.
The complex of PPARG + RXRA/RXRB/RXRG induces expression of SCD5/104836746 [SCD], NR1H3, 104833136 [CYP27A1], SLC27A1/SLC27A4, CD36, LPL, ACSL5 group, CPT1A/CPT1B, ANGPTL4, PLIN1/PLIN2, 104837000 [FABP4], ADIPOQ, SORBS1, 104828450 [MMP1], PCK1/104835263 [pckA], 104827849 [AQP7] and GK.

[Genes]
ME1 (104830657): NADP-dependent malic enzyme [K00029; EC 1.1.1.40]
ME3 (104838494): NADP-dependent malic enzyme, mitochondrial [K00029; EC 1.1.1.40]
ACOX1 (104839185): acyl-CoA oxidase [K00232; EC 1.3.3.6]
ACOX3 (104841676): acyl-CoA oxidase [K00232; EC 1.3.3.6]
ACADM (104828052): acyl-CoA dehydrogenase [K00249; EC 1.3.8.7]
ACADL (104841527): long-chain-acyl-CoA dehydrogenase [K00255; EC 1.3.8.8]
104833136: cholestanetriol 26-monooxygenase [K00488; EC 1.14.15.15]
104841331: cholesterol 7alpha-monooxygenase [K00489; EC 1.14.14.23]
SCD5 (104829905): stearoyl-CoA desaturase (Delta-9 desaturase) [K00507; EC 1.14.19.1]
104836746: stearoyl-CoA desaturase (Delta-9 desaturase) [K00507; EC 1.14.19.1]
GK (104834168): glycerol kinase [K00864; EC 2.7.1.30]
LPL (104830365): lipoprotein lipase [K01059; EC 3.1.1.34]
104828450: matrix metalloproteinase-1 (interstitial collagenase) [K01388; EC 3.4.24.7]
PCK1 (104833071): phosphoenolpyruvate carboxykinase, cytosolic [GTP] [K01596; EC 4.1.1.32]
104835263: phosphoenolpyruvate carboxykinase [GTP], mitochondrial-like [K01596; EC 4.1.1.32]
HMGCS2 (104840288): hydroxymethylglutaryl-CoA synthase [K01641; EC 2.3.3.10]
HMGCS1 (104843067): hydroxymethylglutaryl-CoA synthase [K01641; EC 2.3.3.10]
ACSL5 (104830064): long-chain-fatty-acid---CoA ligase [K01897; EC 6.2.1.3]
ACSL3 (104832220): long-chain-fatty-acid---CoA ligase [K01897; EC 6.2.1.3]
ACSL4 (104832695): long-chain-fatty-acid---CoA ligase [K01897; EC 6.2.1.3]
ACSL1 (104833386): long-chain-fatty-acid---CoA ligase [K01897; EC 6.2.1.3]
ACSL6 (104838845): long-chain-fatty-acid---CoA ligase [K01897; EC 6.2.1.3]
PPARD (104842360): peroxisome proliferator-activated receptor delta [K04504]
SORBS1 (104831893): sorbin and SH3 domain-containing protein 1 [K06086]
CD36 (104840176): CD36 antigen [K06259]
ILK (104837527): integrin-linked protein kinase isoform X1 [K06272; EC 2.7.11.1]
PDPK1 (104833677): 3-phosphoinositide-dependent protein kinase 1 isoform X1 [K06276; EC 2.7.11.1]
PPARA (104836613): peroxisome proliferator-activated receptor alpha isoform X1 [K07294]
ADIPOQ (104832198): adiponectin [K07296]
104828057: sterol 12-alpha-hydroxylase [K07431; EC 1.14.14.139]
ACAA1 (104827846): acetyl-CoA acyltransferase 1 [K07513; EC 2.3.1.16]
EHHADH (104827863): enoyl-CoA hydratase / 3-hydroxyacyl-CoA dehydrogenase / 3,2-trans-enoyl-CoA isomerase [K07514; EC 4.2.1.17, 1.1.1.35, 5.3.3.8]
RXRA (104833856): retinoic acid receptor RXR-alpha isoform X1 [K08524]
RXRB (104833317): retinoic acid receptor RXR-beta isoform X1 [K08525]
RXRG (104840598): retinoic acid receptor RXR-gamma [K08526]
PPARG (104842229): peroxisome proliferator-activated receptor gamma [K08530]
NR1H3 (104839699): oxysterols receptor LXR-alpha isoform X1 [K08536]
SLC27A1 (104832578): solute carrier family 27 (fatty acid transporter), member 1/4 [K08745; EC 6.2.1.-]
SLC27A4 (104833943): solute carrier family 27 (fatty acid transporter), member 1/4 [K08745; EC 6.2.1.-]
SLC27A2 (104834722): solute carrier family 27 (fatty acid transporter), member 2 [K08746; EC 6.2.1.-, 6.2.1.3]
104835381: solute carrier family 27 (fatty acid transporter), member 2 [K08746; EC 6.2.1.-, 6.2.1.3]
SLC27A6 (104832028): solute carrier family 27 (fatty acid transporter), member 6 [K08749]
FABP1 (104840063): fatty acid-binding protein 1, liver [K08750]
FABP2 (104836808): fatty acid-binding protein 2, intestinal [K08751]
FABP3 (104837230): fatty acid-binding protein 3, muscle and heart [K08752]
104837000: fatty acid-binding protein 4, adipocyte [K08753]
FABP5 (104837002): fatty acid-binding protein 5, epidermal [K08754]
FABP6 (104839016): fatty acid-binding protein 6, ileal (gastrotropin) [K08755]
FABP7 (104843094): fatty acid-binding protein 7, brain [K08756]
APOA1 (104836384): apolipoprotein A-I [K08757]
APOC3 (104836479): apolipoprotein C-III [K08759]
PLTP (104832941): phospholipid transfer protein [K08761]
DBI (104836502): diazepam-binding inhibitor (GABA receptor modulator, acyl-CoA-binding protein) [K08762]
SCP2 (104841011): sterol carrier protein 2 [K08764; EC 2.3.1.176]
CPT1A (104828675): carnitine O-palmitoyltransferase 1, liver isoform [K08765; EC 2.3.1.21]
CPT2 (104841187): carnitine O-palmitoyltransferase 2 [K08766; EC 2.3.1.21]
ANGPTL4 (104840749): angiopoietin-like 4 [K08767]
PLIN1 (104834548): perilipin-1 [K08768]
UBB (104835618): ubiquitin B/C [K08770]
104827849: aquaporin-7 [K08771]
ACOX2 (104833984): 3alpha,7alpha,12alpha-trihydroxy-5beta-cholestanoyl-CoA 24-hydroxylase [K10214; EC 1.17.99.3]
FADS2 (104829423): acyl-CoA 6-desaturase (Delta-6 desaturase) [K10226; EC 1.14.19.3]
ACSBG2 (104828547): long-chain-fatty-acid---CoA ligase [K15013; EC 6.2.1.3]
ACSBG1 (104834416): long-chain-fatty-acid---CoA ligase [K15013; EC 6.2.1.3]
PLIN2 (104829922): perilipin-2 [K17284]
CPT1B (104830873): carnitine O-palmitoyltransferase 1, muscle isoform [K19523; EC 2.3.1.21]

This pathway is PPAR signaling pathway - Haliaeetus leucocephalus (bald eagle).
KEGG pathway hle03320
Class: Organismal Systems > Endocrine system
